Proline biosynthesis in Sporomusa termitida DSM 4440

Genome GCF_007641255.1 (Negativicutes); 4 of 4 orthologous groups present.

- ProB, Glutamate 5-kinase (COG0263; EC 2.7.2.11): SPTER_RS07185 (WP_144349701.1, 375 aa)
  L-glutamate + ATP = L-glutamyl 5-phosphate + ADP
- ProA, Gamma-glutamyl phosphate reductase (COG0014; EC 1.2.1.41): SPTER_RS07190 (WP_144349702.1, 417 aa)
  L-glutamate 5-semialdehyde + phosphate + NADP(+) = L-glutamyl 5-phosphate + NADPH + H(+)
- ProC, Pyrroline-5-carboxylate reductase (COG0345; EC 1.5.1.2): SPTER_RS10015 (WP_144350287.1, 270 aa)
  (1) L-proline + NAD(+) = (S)-1-pyrroline-5-carboxylate + NADH + 2 H(+). (2) L-proline + NADP(+) = (S)-1-pyrroline-5-carboxylate + NADPH + 2 H(+)
- OCDMu, Ornithine cyclodeaminase (COG2423; EC 4.3.1.12): SPTER_RS02755 (WP_144348951.1, 330 aa), SPTER_RS04885 (WP_144349301.1, 371 aa)
  L-ornithine = L-proline + NH4(+)
